AGORA2 Staphylococcus hominis VCU122: Sphingolipid metabolism
Organism: Staphylococcus hominis VCU122
3 reactions and 2 genes.

1. Sphingomyelin Phosphodiesterase (HMR_0795), EC 3.1.4.12
   H2O + sphingomyelin betaine → choline phosphate(1-) + N-acylsphingosine + H+  (cytosol)
   Genes: SEVCU122_RS03190

2. S-Adenosyl-L-Methionine:Phosphodimethylethanolamine N-Methyltransferase (r0789), EC 2.1.1.103
   Phosphodimethylethanolamine + S-Adenosyl-L-methionine ⇌ S-Adenosyl-L-homocysteine + choline phosphate(1-)  (cytosol)
   Genes: WP_002488723.1
   KEGG R06869; MetaNetX MNXR105386

3. S-Adenosyl-L-Methionine:Methylethanolamine Phosphate N-Methyltransferase (r0788), EC 2.1.1.103
   N-methylethanolaminium phosphate(1-) + S-Adenosyl-L-methionine ⇌ Phosphodimethylethanolamine + S-Adenosyl-L-homocysteine + 2 H+  (cytosol)
   Genes: WP_002488723.1
   KEGG R06868; MetaNetX MNXR105385

Genes: SEVCU122_RS03190, WP_002488723.1